TGFB3
Organism: Gallus gallus
Protein name: Transforming growth factor beta-3 proprotein

Receptors in cell-cell communication lists:
1. ACVRL1: listed by ConnectomeDB2025; inferred from the human pair; PMID 10187774
2. ATVR1: listed by ConnectomeDB2025; inferred from the human pair; PMID 29376829
3. ENG: listed by ConnectomeDB2025; inferred from the human pair; PMID 9872992
4. ITGA8 (Integrin alpha-8): listed by ConnectomeDB2025; inferred from the human pair; PMID 12415008
5. ITGAV (Integrin alpha-V): listed by ConnectomeDB2025; inferred from the human pair; PMID 11821050, 25383667
6. ITGB1 (Integrin beta-1): listed by ConnectomeDB2025; inferred from the human pair; PMID 12415008
7. ITGB6: listed by ConnectomeDB2025; inferred from the human pair; PMID 11821050, 25383667
8. TGFBR1: listed by ConnectomeDB2025; inferred from the human pair; PMID 11850637
9. TGFBR2 (TGF-beta receptor type-2): listed by ConnectomeDB2025; inferred from the human pair; PMID 11850637, 12729750
10. TGFBR3: listed by ConnectomeDB2025; inferred from the human pair; PMID 19842711